Organism: Actinocatenispora rupis. Proteins placed by automatic annotation (unreviewed entries).

Sub-pathway: AMP from IMP
Step 1 of 2: adenylosuccinate synthase (EC 6.3.4.4). Genes: purA (Aru02nite_48780, A0A8J3JC14)
  IMP + L-aspartate + GTP = N(6)-(1,2-dicarboxyethyl)-AMP + GDP + phosphate + 2 H(+) [RHEA:15753]

Not placed at a step:
Other members. Genes: Aru02nite_48730 (A0A8J3NC38)

Pathway: AMP biosynthesis via de novo pathway (purine metabolism) in Actinocatenispora rupis.
